# Nitrogen metabolism - Boudabousia tangfeifanii
KEGG pathway avu00910
Organism: Boudabousia tangfeifanii (Prokaryotes > Bacteria > Actinomycetota > Boudabousia)
Derived from the reference map by orthology, which does not show that the pathway is active here.
Class: Metabolism > Energy metabolism

The biological process of the nitrogen cycle is a complex interplay among different microorganisms catalyzing different reactions, where nitrogen is found in various oxidation states ranging from +5 in nitrate to -3 in ammonia. The core nitrogen cycle involves four reduction pathways and two oxidation pathways. Nitrogen fixation is the process of reducing atmospheric molecular nitrogen to ammonia, a biologically useful reduced form incorporated into amino acids and other vital compounds. The ability of fixing atmospheric nitrogen by the nitrogenase enzyme complex is present in restricted prokaryotes (diazotrophs). The other reduction pathways are assimilatory nitrate reduction and dissimilatory nitrate reduction both for conversion to ammonia, and denitrification. Denitrification is a respiration in which nitrate or nitrite is reduced as a terminal electron acceptor under low oxygen or anoxic conditions, producing gaseous nitrogen compounds (N2, NO and N2O) to the atmosphere. The two oxidation pathways are nitrification and anaerobic ammonium oxidation (anammox). Nitrification is the oxidation of ammonia (NH3) with oxygen into nitrite followed by the oxidation of nitrite into nitrate. The first step is performed by ammonia-oxidizing microorganisms (e.g., Nitrosomonas and Nitrosococcus) and the second step by nitrite-oxidizing microorganisms (e.g., Nitrobacter). Anammox is a biochemical process of oxidizing ammonium (NH4+) into dinitrogen gas (N2) using nitrite as an electron acceptor. It occurs in the anammoxosome, a membrane bound compartment inside the cytoplasm, of anammox bacteria (e.g., Planctomycetes).

## Dissimilatory nitrate reduction, nitrate => ammonia (module M00530, partly present)
(1) Nitrate => Nitrite. Nitrite + Acceptor + H2O <=> Nitrate + Reduced acceptor (R00798, EC 1.7.99.-). Catalysed by nitrate reductase / nitrite oxidoreductase, alpha subunit: BK816_06895; nitrate reductase / nitrite oxidoreductase, beta subunit: BK816_06890; nitrate reductase gamma subunit: BK816_06880. Alternatively: Nitrate + Hydroquinone <=> Nitrite + Quinone + H2O (R09497, EC 1.7.5.1). Catalysed by nitrate reductase / nitrite oxidoreductase, alpha subunit: BK816_06895; nitrate reductase / nitrite oxidoreductase, beta subunit: BK816_06890; nitrate reductase gamma subunit: BK816_06880.
(2) Nitrite => Ammonia. Reaction R00787 or R05712. No gene is listed for this step.

## Further reactions
Ammonia => L-Glutamine. ATP + L-Glutamate + Ammonia <=> ADP + Orthophosphate + L-Glutamine (R00253, EC 6.3.1.2). Catalysed by glutamine synthetase: BK816_04180, BK816_05380.
L-Glutamate <=> Ammonia. L-Glutamate + NADP+ + H2O <=> 2-Oxoglutarate + Ammonia + NADPH + H+ (R00248, EC 1.4.1.4). Catalysed by glutamate dehydrogenase (NADP+): BK816_01275.

## Other genes on the map
BK816_06900: MFS transporter [K02575]
